RNA biosynthesis > DNA-dependent RNA polymerase (Pol) complexes > Pol IV catalytic components > subunit 2
Oryza sativa ssp. indica, MapMan bin assignment (PLAZA 5.0)

Identifier: 15.1.4.2
Parent bin: RNA biosynthesis > DNA-dependent RNA polymerase (Pol) complexes > Pol IV catalytic components

Genes assigned to this bin (1):
- OsR498G0409355500.01
